Organism: Beta vulgaris subsp. vulgaris
Source: MapMan bin assignment (MapMan store resource 534)

Genes assigned to this bin (1):
- bv1_021720_toqj

MapMan bin: Protein biosynthesis > organelle machinery > plastidial ribosome biogenesis > large ribosomal subunit proteome > component cL38
Identifier: 17.6.2.2.33
Parent bin: Protein biosynthesis > organelle machinery > plastidial ribosome biogenesis > large ribosomal subunit proteome
